Organism: Anthoceros agrestis
Source: MapMan bin assignment (PLAZA 5.0)

Ferric-citrate complex transporter (1):
AagrBONN_evm.TU.Sc2ySwM_228.1532

Ferric cation chelator protein (1):
AagrBONN_evm.TU.Sc2ySwM_344.1348

Chelator nicotianamine transporter (1):
AagrBONN_evm.TU.Sc2ySwM_228.1029

MapMan bin: Nutrient uptake > metal homeostasis > iron > long-distance iron transport
Identifier: 25.4.2.5
Parent bin: Nutrient uptake > metal homeostasis > iron
Child terms with annotated genes: Nutrient uptake > metal homeostasis > iron > long-distance iron transport > ferric-citrate complex transporter (FRD) (1); Nutrient uptake > metal homeostasis > iron > long-distance iron transport > ferric cation chelator protein (FPN) (1); Nutrient uptake > metal homeostasis > iron > long-distance iron transport > metal chelator nicotianamine transporter (TCR) (1)
